Organism: Mucilaginibacter hurinus. Proteins placed by automatic annotation (unreviewed entries).

Sub-pathway: 7,8-diaminononanoate from 8-amino-7-oxononanoate (SAM route)
Step 1 of 1: adenosylmethionine--8-amino-7-oxononanoate transaminase (EC 2.6.1.62). Genes: bioA (DJ568_04400, A0A367GSC3)
  (8S)-8-amino-7-oxononanoate + S-adenosyl-L-methionine = S-adenosyl-4-methylsulfanyl-2-oxobutanoate + (7R,8S)-7,8-diammoniononanoate [RHEA:16861]

Sub-pathway: biotin from 7,8-diaminononanoate
Step 1 of 2: dethiobiotin synthase (EC 6.3.3.3). Genes: bioD (DJ568_08740, A0A367GRD7)
  (7R,8S)-7,8-diammoniononanoate + CO2 + ATP = (4R,5S)-dethiobiotin + ADP + phosphate + 3 H(+) [RHEA:15805]
  (7R,8S)-8-amino-7-(carboxyamino)nonanoate + ATP = (4R,5S)-dethiobiotin + ADP + phosphate + H(+) [RHEA:63684]
Step 2 of 2: biotin synthase (EC 2.8.1.6). Genes: bioB (DJ568_04815, A0A367GTD7)
  (4R,5S)-dethiobiotin + (sulfur carrier)-SH + 2 reduced [2Fe-2S]-[ferredoxin] + 2 S-adenosyl-L-methionine = (sulfur carrier)-H + biotin + 2 5'-deoxyadenosine + 2 L-methionine + 2 oxidized [2Fe-2S]-[ferredoxin] [RHEA:22060]

Pathway: biotin biosynthesis (cofactor biosynthesis) in Mucilaginibacter hurinus.
